Ergothioneine biosynthesis in Streptomyces actuosus

Class: Amino-acid biosynthesis. Proteins placed by automatic annotation (unreviewed entries).

Member: glutamate--cysteine ligase (EC 6.3.2.2). Genes: egtA (DMT42_33795, A0A2U9PAI0)
  L-cysteine + L-glutamate + ATP = gamma-L-glutamyl-L-cysteine + ADP + phosphate + H(+) [RHEA:13285]
Member: L-histidine N(alpha)-methyltransferase (EC 2.1.1.44). Genes: egtD (DMT42_33780, A0A2U9PCX2)
  L-histidine + 3 S-adenosyl-L-methionine = hercynine + 3 S-adenosyl-L-homocysteine + 3 H(+) [RHEA:38471]
Member: gamma-glutamyl hercynylcysteine S-oxide hydrolase (EC 3.5.1.118). Genes: egtC (DMT42_33785, A0A2U9PAF6)
  gamma-L-glutamyl-hercynylcysteine S-oxide + H2O = S-(hercyn-2-yl)-L-cysteine S-oxide + L-glutamate [RHEA:42684]
